Pathway: Phenylalanine, tyrosine and tryptophan biosynthesis - Psychrobacter cryohalolentis
KEGG pathway pcr00400
Organism: Psychrobacter cryohalolentis (Prokaryotes > Bacteria > other Gammaproteobacteria > Psychrobacter)
Projected from a reference pathway through KEGG orthologs, so not all of it need apply to this organism.
Class: Metabolism > Amino acid metabolism

## Shikimate pathway, phosphoenolpyruvate + erythrose-4P => chorismate (module M00022, complete in this genome)
Step 1: Phosphoenolpyruvate + D-Erythrose 4-phosphate => 2-Dehydro-3-deoxy-D-arabino-heptonate 7-phosphate. Phosphoenolpyruvate + D-Erythrose 4-phosphate + H2O <=> 2-Dehydro-3-deoxy-D-arabino-heptonate 7-phosphate + Orthophosphate (R01826, EC 2.5.1.54). Catalysed by 3-deoxy-7-phosphoheptulonate synthase: Pcryo_1507.
Step 2: 2-Dehydro-3-deoxy-D-arabino-heptonate 7-phosphate => 3-Dehydroquinate. 2-Dehydro-3-deoxy-D-arabino-heptonate 7-phosphate <=> 3-Dehydroquinate + Orthophosphate (R03083, EC 4.2.3.4). Catalysed by 3-dehydroquinate synthase: Pcryo_2167.
Step 3: 3-Dehydroquinate <=> 3-Dehydroshikimate. 3-Dehydroquinate <=> 3-Dehydroshikimate + H2O (R03084, EC 4.2.1.10). Catalysed by 3-dehydroquinate dehydratase II: Pcryo_1476.
Step 4: 3-Dehydroshikimate <=> Shikimate. Shikimate + NADP+ <=> 3-Dehydroshikimate + NADPH + H+ (R02413, EC 1.1.1.25). Catalysed by shikimate dehydrogenase: Pcryo_0150.
Step 5: Shikimate => Shikimate 3-phosphate. ATP + Shikimate <=> ADP + Shikimate 3-phosphate (R02412, EC 2.7.1.71). Catalysed by shikimate kinase: Pcryo_2168.
Step 6: Shikimate 3-phosphate <=> 5-O-(1-Carboxyvinyl)-3-phosphoshikimate. Phosphoenolpyruvate + Shikimate 3-phosphate <=> Orthophosphate + 5-O-(1-Carboxyvinyl)-3-phosphoshikimate (R03460, EC 2.5.1.19). Catalysed by cyclohexadieny/prephenate dehydrogenase / 3-phosphoshikimate 1-carboxyvinyltransferase: Pcryo_1206.
Step 7: 5-O-(1-Carboxyvinyl)-3-phosphoshikimate => Chorismate. 5-O-(1-Carboxyvinyl)-3-phosphoshikimate <=> Chorismate + Orthophosphate (R01714, EC 4.2.3.5). Catalysed by chorismate synthase: Pcryo_1635.

## Tryptophan biosynthesis, chorismate => tryptophan (module M00023, complete in this genome)
Step 1: Chorismate => Anthranilate. Chorismate + Ammonia <=> Anthranilate + Pyruvate + H2O (R00985, EC 4.1.3.27). Catalysed by anthranilate synthase component I: Pcryo_1923; anthranilate synthase component II: Pcryo_1924, Pcryo_1441. Alternatively: Chorismate + L-Glutamine <=> Anthranilate + Pyruvate + L-Glutamate (R00986, EC 4.1.3.27). Catalysed by anthranilate synthase component I: Pcryo_1923; anthranilate synthase component II: Pcryo_1924, Pcryo_1441.
Step 2: Anthranilate <=> N-(5-Phospho-D-ribosyl)anthranilate. N-(5-Phospho-D-ribosyl)anthranilate + Diphosphate <=> Anthranilate + 5-Phospho-alpha-D-ribose 1-diphosphate (R01073, EC 2.4.2.18). Catalysed by anthranilate phosphoribosyltransferase: Pcryo_1442.
Step 3: N-(5-Phospho-D-ribosyl)anthranilate <=> 1-(2-Carboxyphenylamino)-1-deoxy-D-ribulose 5-phosphate (R03509, EC 5.3.1.24). Catalysed by phosphoribosylanthranilate isomerase: Pcryo_0466.
Step 4: 1-(2-Carboxyphenylamino)-1-deoxy-D-ribulose 5-phosphate <=> Indoleglycerol phosphate. 1-(2-Carboxyphenylamino)-1-deoxy-D-ribulose 5-phosphate <=> Indoleglycerol phosphate + CO2 + H2O (R03508, EC 4.1.1.48). Catalysed by indole-3-glycerol phosphate synthase: Pcryo_1443.
Step 5: Indoleglycerol phosphate <=> L-Tryptophan. L-Serine + Indoleglycerol phosphate <=> L-Tryptophan + D-Glyceraldehyde 3-phosphate + H2O (R02722, EC 4.2.1.20). Catalysed by tryptophan synthase alpha chain: Pcryo_0468; tryptophan synthase beta chain: Pcryo_0467, Pcryo_0198.

## Phenylalanine biosynthesis, chorismate => phenylpyruvate => phenylalanine (module M00024, complete in this genome)
Step 1: Chorismate <=> Prephenate (R01715, EC 5.4.99.5). Catalysed by chorismate mutase / prephenate dehydratase: Pcryo_1204.
Step 2: Prephenate => Phenylpyruvate. Prephenate <=> Phenylpyruvate + H2O + CO2 (R01373, EC 4.2.1.51). Catalysed by chorismate mutase / prephenate dehydratase: Pcryo_1204.
Step 3: Phenylpyruvate <=> L-Phenylalanine. L-Phenylalanine + 2-Oxoglutarate <=> Phenylpyruvate + L-Glutamate (R00694, EC 2.6.1.57, 2.6.1.9). Catalysed by histidinol-phosphate aminotransferase: Pcryo_1205, Pcryo_2191, Pcryo_0738; aromatic-amino-acid transaminase: Pcryo_1557.

## Tyrosine biosynthesis, chorismate => arogenate => tyrosine (module M00040, complete in this genome)
Step 1: Chorismate <=> Prephenate. Reaction R01715 (Pcryo_1204), as in step 1 of module M00024.
Step 2: Prephenate => L-Arogenate. Oxaloacetate + L-Arogenate <=> L-Aspartate + Prephenate (R01731, EC 2.6.1.57). Catalysed by aromatic-amino-acid transaminase: Pcryo_1557.
Step 3: L-Arogenate => L-Tyrosine. L-Arogenate + NAD+ <=> L-Tyrosine + CO2 + NADH + H+ (R00732, EC 1.3.1.43). Catalysed by cyclohexadieny/prephenate dehydrogenase / 3-phosphoshikimate 1-carboxyvinyltransferase: Pcryo_1206.

## Tyrosine biosynthesis, chorismate => HPP => tyrosine (module M00025, partly present)
Step 1: Chorismate <=> Prephenate. Reaction R01715 (Pcryo_1204), as in step 1 of module M00024.
Step 2: Prephenate <=> 3-(4-Hydroxyphenyl)pyruvate. Prephenate + NAD+ <=> 3-(4-Hydroxyphenyl)pyruvate + CO2 + NADH + H+ (R01728, EC 1.3.1.12). Catalysed by cyclohexadieny/prephenate dehydrogenase / 3-phosphoshikimate 1-carboxyvinyltransferase: Pcryo_1206.
Step 3: 3-(4-Hydroxyphenyl)pyruvate <=> L-Tyrosine. L-Tyrosine + 2-Oxoglutarate <=> 3-(4-Hydroxyphenyl)pyruvate + L-Glutamate (R00734, EC 2.6.1.57, 2.6.1.9). Catalysed by histidinol-phosphate aminotransferase: Pcryo_1205, Pcryo_2191, Pcryo_0738; aromatic-amino-acid transaminase: Pcryo_1557.

## Further reactions
- L-Arogenate => L-Phenylalanine. L-Arogenate <=> L-Phenylalanine + H2O + CO2 (R00691, EC 4.2.1.51). Catalysed by chorismate mutase / prephenate dehydratase: Pcryo_1204.
- Indoleglycerol phosphate <=> Indole. Indoleglycerol phosphate <=> Indole + D-Glyceraldehyde 3-phosphate (R02340, EC 4.2.1.20). Catalysed by tryptophan synthase alpha chain: Pcryo_0468; tryptophan synthase beta chain: Pcryo_0467, Pcryo_0198.
- Indole => L-Tryptophan. L-Serine + Indole <=> L-Tryptophan + H2O (R00674, EC 4.2.1.20). Catalysed by tryptophan synthase alpha chain: Pcryo_0468; tryptophan synthase beta chain: Pcryo_0467, Pcryo_0198.
- L-Phenylalanine => L-Tyrosine. Tetrahydrobiopterin + L-Phenylalanine + Oxygen <=> Dihydrobiopterin + L-Tyrosine + H2O (R01795, EC 1.14.16.1). Catalysed by phenylalanine-4-hydroxylase: Pcryo_1554.

## Modules complete in this genome
- Shikimate pathway, phosphoenolpyruvate + erythrose-4P => chorismate (M00022)
- Tryptophan biosynthesis, chorismate => tryptophan (M00023)
- Phenylalanine biosynthesis, chorismate => phenylpyruvate => phenylalanine (M00024)
- Tyrosine biosynthesis, chorismate => arogenate => tyrosine (M00040)
